RXFP4: predicted functional interactions
Reactome functional interaction network. Organism: Homo sapiens.

- RXFP4 has a predicted functional interaction (classifier score) with GPR34 (0.89), GPR39 (0.89), GPR61 (0.89), GPR82 (0.89), NMBR (0.89).